EMBL GEMs Streptomyces wuyuanensis CGMCC 4 7042: Lysine metabolism
Organism: Streptomyces wuyuanensis CGMCC 4 7042
6 reactions and 7 genes.
The model file names no subsystems; reactions are grouped by the subsystem or pathway that their identifiers have in BiGG, VMH, KEGG or MetaCyc, so a group may be only a fragment of its pathway.

reaction | equation | compartment | EC | gene rule | PMID
Lysine oxygenase | L-Lysine + O2 -> CO2 + H+ + H2O + 5-Aminopentanamide | cytosol | 1.13.12.2 | BLT82_RS23885 | -
APENTAMAH | H2O + 5-Aminopentanamide -> 5-Aminopentanoate + Ammonia | cytosol | 3.5.1.30 | BLT82_RS23890 | -
5-aminopentanoate:2-oxoglutarate aminotransferase | 2-Oxoglutarate + 5-Aminopentanoate <-> L-Glutamate + 5-Oxopentanoate | cytosol | 2.6.1.48 | BLT82_RS11730 | -
Glutarate-semialdehyde:NAD+ oxidoreductase | H2O + NAD+ + 5-Oxopentanoate -> 2 H+ + NADH + Glutarate | cytosol | 1.2.1.20 | BLT82_RS31435 or WP_093652201.1 or BLT82_RS10445 | -
Glutaryl-CoA synthetase | ATP + CoA + Glutarate -> ADP + Phosphate + Glutaryl-CoA | cytosol | 6.2.1.6 | - | -
Glutaryl-CoA dehydrogenase (citosol) | FAD + H+ + Glutaryl-CoA -> Crotonoyl-CoA + CO2 + FADH2 | cytosol | 1.3.99.7 | BLT82_RS33960 | -

Genes: BLT82_RS23890, BLT82_RS11730, BLT82_RS33960, BLT82_RS23885, BLT82_RS31435, WP_093652201.1, BLT82_RS10445